# Glutathione metabolism - Tessaracoccus sp. T2.5-30
KEGG pathway tez00480
Organism: Tessaracoccus sp. T2.5-30 (Prokaryotes > Bacteria > Actinomycetota > Tessaracoccus)
Genes are placed on KEGG's reference pathway by orthology. The organism may not use every step.
Class: Metabolism > Metabolism of other amino acids

Glutathione biosynthesis, glutamate => glutathione (module M00118, partly present):
(1) L-Glutamate => gamma-L-Glutamyl-L-cysteine. ATP + L-Glutamate + L-Cysteine <=> ADP + Orthophosphate + gamma-L-Glutamyl-L-cysteine (R00894, EC 6.3.2.2). Catalysed by glutamate---cysteine ligase / carboxylate-amine ligase: BKM78_01765.
(2) gamma-L-Glutamyl-L-cysteine => Glutathione. ATP + gamma-L-Glutamyl-L-cysteine + Glycine <=> ADP + Orthophosphate + Glutathione (R00497, EC 6.3.2.3). Catalysed by glutathione synthase: BKM78_06115.

Further reactions:
  Glutathione => Glutathione disulfide. Hydrogen peroxide + 2 Glutathione <=> Glutathione disulfide + 2 H2O (R00274, EC 1.11.1.9). Catalysed by glutathione peroxidase: BKM78_09880.
  Glutathione => Cys-Gly + L-Glutamate. Glutathione + H2O <=> Cys-Gly + L-Glutamate (R00494, EC 3.4.19.13). Catalysed by gamma-glutamyltranspeptidase / glutathione hydrolase: BKM78_09840.
  Cys-Gly => Glycine + L-Cysteine. Cys-Gly + H2O <=> L-Cysteine + Glycine (R00899, EC 3.4.11.1, 3.4.11.2). Catalysed by leucyl aminopeptidase: BKM78_12605; aminopeptidase N: BKM78_03455, BKM78_11390.
  Glutathione + L-Amino acid => (5-L-Glutamyl)-L-amino acid + Cys-Gly. Glutathione + L-Amino acid <=> Cys-Gly + (5-L-Glutamyl)-L-amino acid (R01262, EC 2.3.2.2). Catalysed by gamma-glutamyltranspeptidase / glutathione hydrolase: BKM78_09840.
  R-S-Glutathione => R-S-Cysteinylglycine + L-Glutamate. R-S-Glutathione + H2O <=> R-S-Cysteinylglycine + L-Glutamate (R03916, EC 2.3.2.2). Catalysed by gamma-glutamyltranspeptidase / glutathione hydrolase: BKM78_09840.
  R-S-Cysteinylglycine => S-Substituted L-cysteine + Glycine. R-S-Cysteinylglycine + H2O <=> S-Substituted L-cysteine + Glycine (R04951, EC 3.4.11.1, 3.4.11.2). Catalysed by leucyl aminopeptidase: BKM78_12605; aminopeptidase N: BKM78_03455, BKM78_11390.
  NADP+ => NADPH. Isocitrate + NADP+ <=> 2-Oxoglutarate + CO2 + NADPH + H+ (R00267, EC 1.1.1.42). Catalysed by isocitrate dehydrogenase: BKM78_11615.
  NADP+ => NADPH. 6-Phospho-D-gluconate + NADP+ <=> D-Ribulose 5-phosphate + CO2 + NADPH + H+ (R01528, EC 1.1.1.44). Catalysed by 6-phosphogluconate dehydrogenase: BKM78_03490, BKM78_07990.
  NADP+ => NADPH. beta-D-Glucose 6-phosphate + NADP+ <=> D-Glucono-1,5-lactone 6-phosphate + NADPH + H+ (R02736, EC 1.1.1.363, 1.1.1.49). Catalysed by glucose-6-phosphate 1-dehydrogenase: BKM78_13220.
